ZRSR2: predicted functional interactions
Reactome functional interaction network. Organism: Homo sapiens.

ZRSR2 has a predicted functional interaction (classifier score) with HNRNPA3 (0.89), RBM17 (0.93), RBM28 (0.89), SF3A1 (0.91), SF3A3 (0.91), SNRPB2 (0.89), SRRM4 (0.89).